Organism: Actinocatenispora thailandica. Proteins placed by automatic annotation (unreviewed entries).

Member: phosphate acyltransferase (EC 2.3.1.274). Genes: plsX (Athai_22510, A0A7R7HX44)
  a fatty acyl-[ACP] + phosphate = an acyl phosphate + holo-[ACP] [RHEA:42292]
Other members. Genes: pgsA_2 (Athai_28290, A0A7R7DPJ7), Athai_23990 (A0A7R7HWL5)

Pathway: phospholipid metabolism (lipid metabolism) in Actinocatenispora thailandica.
